MapMan bin: Protein biosynthesis > mRNA quality control > NGD No-Go Decay > Ribosome-associated Quality Control (RQC) complex
Species: Amborella trichopoda
Database: MapMan bin assignment (PLAZA 5.0)
Identifier: 17.3.3.2
Parent bin: Protein biosynthesis > mRNA quality control > NGD No-Go Decay
Child terms with annotated genes: Protein biosynthesis > mRNA quality control > NGD No-Go Decay > Ribosome-associated Quality Control (RQC) complex > E3 ubiquitin ligase component LTN1 (1); Protein biosynthesis > mRNA quality control > NGD No-Go Decay > Ribosome-associated Quality Control (RQC) complex > component RQC1 (1); Protein biosynthesis > mRNA quality control > NGD No-Go Decay > Ribosome-associated Quality Control (RQC) complex > component RQC2 (1)

Protein biosynthesis > mRNA quality control > NGD No-Go Decay > Ribosome-associated Quality Control (RQC) complex > E3 ubiquitin ligase component LTN1 (1):
ATR0681G329

Protein biosynthesis > mRNA quality control > NGD No-Go Decay > Ribosome-associated Quality Control (RQC) complex > component RQC1 (1):
ATR0824G236

Protein biosynthesis > mRNA quality control > NGD No-Go Decay > Ribosome-associated Quality Control (RQC) complex > component RQC2 (1):
ATR0693G069
